Pathway: Virion - Hepatitis viruses - Populus nigra (Lombardy poplar)
KEGG pathway pnz03272
Organism: Populus nigra (Lombardy poplar) (Eukaryotes > Plants > Eudicots > Willow family)
Derived from the reference map by orthology, which does not show that the pathway is active here.
Class: Genetic Information Processing > Information processing in viruses

Genes
  133675789: uncharacterized protein LOC133675789 [K01278; EC 3.4.14.5]
  133678642: uncharacterized protein LOC133678642 isoform X1 [K01278; EC 3.4.14.5]
  133700735: protein ELC-like [K12183]
  133704313: programmed cell death 6-interacting protein [K12200]
  133691170: charged multivesicular body protein 7 [K15053]
